Subunit: RECQL5
Organism: Homo sapiens

Predicted complexes listed under this subunit:
1. RECQL5, FOXM1, DHX29, PAPOLG [Havugimana2012]